Organism: Chitiniphilus eburneus. Proteins placed by automatic annotation (unreviewed entries).

Sub-pathway: L-homocysteine from S-adenosyl-L-homocysteine
Step 1 of 1: adenosylhomocysteinase (EC 3.13.2.1). Genes: ahcY (FAZ21_15020, A0A4U0PME9)
  S-adenosyl-L-homocysteine + H2O = L-homocysteine + adenosine [RHEA:21708]

Pathway: L-homocysteine biosynthesis (amino-acid biosynthesis) in Chitiniphilus eburneus.
